# Sulfur metabolism - Aquila chrysaetos chrysaetos (golden eagle)
KEGG pathway achc00920
Organism: Aquila chrysaetos chrysaetos (golden eagle) (Eukaryotes > Animals > Birds > Accipitriformes)
Derived from the reference map by orthology, which does not show that the pathway is active here.
Class: Metabolism > Energy metabolism

Reactions
* Sulfate <=> Adenylyl sulfate. ATP + Sulfate <=> Diphosphate + Adenylyl sulfate (R00529, EC 2.7.7.4). Catalysed by 3'-phosphoadenosine 5'-phosphosulfate synthase: PAPSS1 (115340631), PAPSS2 (115348119).
* Adenylyl sulfate => 3'-Phosphoadenylyl sulfate. ATP + Adenylyl sulfate <=> ADP + 3'-Phosphoadenylyl sulfate (R00509, EC 2.7.1.25). Catalysed by 3'-phosphoadenosine 5'-phosphosulfate synthase: PAPSS1, PAPSS2.
* 3'-Phosphoadenylyl sulfate => Adenylyl sulfate. 3'-Phosphoadenylyl sulfate + H2O <=> Adenylyl sulfate + Orthophosphate (R00508, EC 3.1.3.7). Catalysed by 3'(2'), 5'-bisphosphate nucleotidase: BPNT1 (115349991); Golgi-resident PAP phosphatase: BPNT2 (115340392).
* Sulfite => Sulfate. Sulfite + Oxygen + H2O <=> Sulfate + Hydrogen peroxide (R00533, EC 1.8.3.1). Catalysed by sulfite oxidase: SUOX (115350869).
* Hydrogen sulfide => S-Sulfanylglutathione. Hydrogen sulfide + Glutathione + Quinone <=> S-Sulfanylglutathione + Hydroquinone (R11929, EC 1.8.5.8). Catalysed by eukaryotic sulfide quinone oxidoreductase: SQOR (115341495).
* Methanethiol => Hydrogen sulfide. Methanethiol + Oxygen + H2O <=> Hydrogen sulfide + Formaldehyde + Hydrogen peroxide (R01851, EC 1.8.3.4). Catalysed by methanethiol oxidase: 115345543, 115345544, 115345546, 115345547.
* Thiosulfate => Sulfite. Thiosulfate + Cyanide ion <=> Sulfite + Thiocyanate (R01931, EC 2.8.1.1). Catalysed by thiosulfate/3-mercaptopyruvate sulfurtransferase: 115352426, 115352427.
